L-tryptophan biosynthesis in Devosia soli

Class: Amino-acid biosynthesis. Proteins placed by automatic annotation (unreviewed entries).

Sub-pathway: L-tryptophan from chorismate
Step 1 of 5: anthranilate synthase (EC 4.1.3.27). Genes: trpE (VW35_12570, A0A0F5L6I0)
  chorismate + L-glutamine = anthranilate + pyruvate + L-glutamate + H(+) [RHEA:21732]
Step 2 of 5: anthranilate phosphoribosyltransferase (EC 2.4.2.18). Genes: trpD (VW35_12560, A0A0F5L6C5)
  N-(5-phospho-beta-D-ribosyl)anthranilate + diphosphate = 5-phospho-alpha-D-ribose 1-diphosphate + anthranilate [RHEA:11768]
Step 3 of 5: phosphoribosylanthranilate isomerase (EC 5.3.1.24). Genes: trpF (VW35_09460, A0A0F5L957)
  N-(5-phospho-beta-D-ribosyl)anthranilate = 1-(2-carboxyphenylamino)-1-deoxy-D-ribulose 5-phosphate [RHEA:21540]
Step 4 of 5: indole-3-glycerol-phosphate synthase (EC 4.1.1.48). Genes: trpC (VW35_12555, A0A0F5L6T0)
  1-(2-carboxyphenylamino)-1-deoxy-D-ribulose 5-phosphate + H(+) = (1S,2R)-1-C-(indol-3-yl)glycerol 3-phosphate + CO2 + H2O [RHEA:23476]
Step 5 of 5: tryptophan synthase (EC 4.2.1.20). Genes: trpA (VW35_09470, A0A0F5L8L3), trpB (VW35_09465, A0A0F5L903)
  (1S,2R)-1-C-(indol-3-yl)glycerol 3-phosphate + L-serine = D-glyceraldehyde 3-phosphate + L-tryptophan + H2O [RHEA:10532]
